hypertension pathway
Rattus rattus, Rat Genome Database Pathway Ontology annotations

Hypertension, high arterial blood pressure: various criteria for its threshold have been suggested, ranging from 140 mm Hg systolic and 90 mm Hg diastolic to as high as 200 mm Hg systolic and 110 mm Hg diastolic. Hypertension may have no known cause (essential or idiopathic h.) or be associated with other primary diseases (secondary h.).

Identifier: PW:0000021
Parent terms: is a cardiovascular system disease pathway
Evidence codes: ISO sequence orthology

Genes annotated directly (4):
- Sod1 (superoxide dismutase 1): ISO PMID:16716903
- Hmox1 (heme oxygenase 1): ISO PMID:16830363
- Sod2 (superoxide dismutase 2): ISO PMID:16716903
- Lox (lysyl oxidase): ISO PMID:24127
